RNA polymerase - Bisgaardia hudsonensis
KEGG pathway bhud03020
Organism: Bisgaardia hudsonensis (Prokaryotes > Bacteria > other Gammaproteobacteria > Bisgaardia)
Derived from the reference map by orthology, which does not show that the pathway is active here.
Class: Genetic Information Processing > Transcription

[Genes]
- A6A11_01165: DNA-directed RNA polymerase subunit beta [K03043; EC 2.7.7.6]
- A6A11_01170: DNA-directed RNA polymerase subunit beta' [K03046; EC 2.7.7.6]
- A6A11_00605: DNA-directed RNA polymerase subunit alpha [K03040; EC 2.7.7.6]
- A6A11_08045: DNA-directed RNA polymerase subunit omega [K03060; EC 2.7.7.6]
